Arginine biosynthesis in Gibbsiella quercinecans FRB97

Genome GCF_002291425.1 (Gammaproteobacteria); 11 of 12 orthologous groups present.

- ArgA, N-acetylglutamate synthase (COG1246; EC 2.3.1.1): AWC35_RS04000 (WP_095845141.1, 157 aa), AWC35_RS06895 (WP_095845654.1, 153 aa), AWC35_RS10480 (WP_095846274.1, 182 aa), AWC35_RS14515 (WP_183096494.1, 157 aa), AWC35_RS15485 (WP_165907045.1, 164 aa), AWC35_RS17125 (WP_095847424.1, 441 aa)
- ArgB, N-acetylglutamate kinase (COG0548; EC 2.7.2.8): AWC35_RS12610 (WP_183096498.1, 258 aa), AWC35_RS17125 (WP_095847424.1, 441 aa)
- ArgC, N-acetyl-gamma-glutamylphosphate reductase (COG0002; EC 1.2.1.38): AWC35_RS12605 (WP_095846642.1, 334 aa)
- ArgD, Acetylornithine aminotransferase (COG0160; EC 2.6.1.11): AWC35_RS04010 (WP_095845143.1, 439 aa), AWC35_RS07085 (WP_095845685.1, 417 aa), AWC35_RS15280 (WP_095847106.1, 447 aa), AWC35_RS15475 (WP_095847140.1, 421 aa)
- ArgD, Acetylornithine aminotransferase (COG4992; EC 2.6.1.11;EC 2.6.1.17): AWC35_RS03605 (WP_183096534.1, 472 aa), AWC35_RS13315 (WP_095846766.1, 405 aa), AWC35_RS22935 (WP_095848426.1, 403 aa)
- ArgE, Acetylornithine deacetylase (COG0624; EC 3.5.1.16): AWC35_RS02165 (WP_095844829.1, 411 aa), AWC35_RS03395 (WP_095848897.1, 373 aa), AWC35_RS07920 (WP_095845835.1, 477 aa), AWC35_RS07995 (WP_095845848.1, 419 aa), AWC35_RS11335 (WP_095846421.1, 387 aa), AWC35_RS12115 (WP_121525906.1, 418 aa), AWC35_RS12600 (WP_095846641.1, 381 aa), AWC35_RS17730 (WP_095847530.1, 411 aa), AWC35_RS18345 (WP_095847638.1, 406 aa), AWC35_RS19140 (WP_095847783.1, 375 aa), AWC35_RS24270 (WP_095848659.1, 411 aa), AWC35_RS24620 (WP_183096713.1, 387 aa)
- CarA, Carbamoylphosphate synthase small subunit (COG0505; EC 6.3.5.5): AWC35_RS09035 (WP_095846029.1, 382 aa)
- CarB, Carbamoylphosphate synthase large subunit (COG0458; EC 6.3.5.5): AWC35_RS09030 (WP_095846028.1, 1074 aa)
- ArgF, Ornithine carbamoyltransferase (COG0078; EC 2.1.3.3): AWC35_RS14495 (WP_095846964.1, 339 aa)
- ArgG, Argininosuccinate synthase (COG0137; EC 6.3.4.5): AWC35_RS12615 (WP_095846644.1, 406 aa)
- ArgH, Argininosuccinate lyase (COG0165; EC 4.3.2.1): AWC35_RS07290 (WP_095845725.1, 480 aa), AWC35_RS12620 (WP_095846645.1, 457 aa)
Not found in this genome: ArgJ (COG1364)
